A KEGG organism pathway
Organism: Symphalangus syndactylus (siamang) (Eukaryotes > Animals > Mammals > Primates)
Derived from the reference map by orthology, which does not show that the pathway is active here.

## Interactions and regulation (reference wiring, genes placed by orthology)
- Acetylcholine activates CHRM3.
- CHRM3 activates GNAQ.
- GNAQ activates PLCB3 group (PLCB3, PLCB1, PLCB4, PLCB2).
- PLCB3 group activates D-myo-Inositol 1,4,5-trisphosphate.
- D-myo-Inositol 1,4,5-trisphosphate activates ITPR1/ITPR2/ITPR3.
- Diacylglycerol activates PLCB3 group and PRKCA/PRKCB/PRKCG.
- PRKCA/PRKCB/PRKCG activates EZR by phosphorylation.
- EZR binds ACTG1/ACTB.
- GAST activates CCKBR.
- CCKBR activates GNAQ.
- Calcium cation activates CALM3 group (CALM3, CALM2, CALML6, CALML4, CALM1, CALML3, CALML5, 129463819 [CALM]).
- CALM3 group activates CAMK2D group (CAMK2D, CAMK2G, CAMK2A, CAMK2B) and MYLK group (MYLK, MYLK4, MYLK2, 129457799 [MYLK]).
- SST activates SSTR2.
- SSTR2 activates GNAI2/GNAI1/GNAI3.
- GNAI2/GNAI1/GNAI3 inhibits ADCY1 group (ADCY1, ADCY2, ADCY3, ADCY4, ADCY5, ADCY6, ADCY7, ADCY8, ADCY9).
- ADCY1 group activates 3',5'-Cyclic AMP.
- 3',5'-Cyclic AMP activates PRKACA/PRKACG/PRKACB.
- 3',5'-Cyclic AMP indirectly activates KCNE2/KCNQ1 and KCNJ1 group (KCNJ1, KCNJ2, KCNJ10, KCNJ16).
- PRKACA/PRKACG/PRKACB activates EZR by phosphorylation.
- Histamine activates HRH2.
- HRH2 activates GNAS/129474810 [GNAS].
- GNAS/129474810 [GNAS] activates ADCY1 group.

## Genes
- 129457799: myosin-light-chain kinase [K00907; EC 2.7.11.18]
- MYLK (129470954): myosin-light-chain kinase [K00907; EC 2.7.11.18]
- MYLK4 (129473051): myosin-light-chain kinase [K00907; EC 2.7.11.18]
- MYLK2 (129474712): myosin-light-chain kinase [K00907; EC 2.7.11.18]
- ATP1A3 (129466498): sodium/potassium-transporting ATPase subunit alpha [K01539; EC 7.2.2.13]
- ATP1A1 (134733840): sodium/potassium-transporting ATPase subunit alpha [K01539; EC 7.2.2.13]
- 134734442: sodium/potassium-transporting ATPase subunit alpha [K01539; EC 7.2.2.13]
- ATP1A2 (134734443): sodium/potassium-transporting ATPase subunit alpha [K01539; EC 7.2.2.13]
- ATP1B1 (129464978): sodium/potassium-transporting ATPase subunit beta [K01540]
- ATP1B2 (129470102): sodium/potassium-transporting ATPase subunit beta [K01540]
- ATP1B4 (129476082): sodium/potassium-transporting ATPase subunit beta [K01540]
- ATP1B3 (129491209): sodium/potassium-transporting ATPase subunit beta [K01540]
- ATP4A (129461144): H+/K+-exchanging ATPase subunit alpha [K01542; EC 7.2.2.19]
- ATP4B (129463890): H+/K+-exchanging ATPase subunit beta [K01543; EC 7.2.2.19]
- CALM3 (129459508): (RefSeq) calmodulin-3 [K02183]
- CALM2 (129461642): (RefSeq) calmodulin-2 isoform X1 [K02183]
- 129463819: calmodulin-like [K02183]
- CALML6 (129472275): (RefSeq) calmodulin-like protein 6 isoform X1 [K02183]
- CALML4 (129482345): (RefSeq) calmodulin-like protein 4 isoform X2 [K02183]
- CALM1 (129487544): (RefSeq) calmodulin-1 [K02183]
- CALML3 (129491721): (RefSeq) calmodulin-like protein 3 isoform X1 [K02183]
- CALML5 (129492035): (RefSeq) calmodulin-like protein 5 [K02183]
- PRKCA (129462898): (RefSeq) protein kinase C alpha type isoform X1 [K02677; EC 2.7.11.13]
- CHRM3 (129458012): muscarinic acetylcholine receptor M3 [K04131]
- HRH2 (129485986): histamine receptor H2 [K04150]
- CCKBR (129484491): cholecystokinin B receptor [K04195]
- SSTR2 (129463196): somatostatin receptor 2 [K04218]
- PRKACA (129460390): protein kinase A [K04345; EC 2.7.11.11]
- PRKACG (129490466): protein kinase A [K04345; EC 2.7.11.11]
- PRKACB (134733693): protein kinase A [K04345; EC 2.7.11.11]
- CAMK2D (129480699): calcium/calmodulin-dependent protein kinase (CaM kinase) II [K04515; EC 2.7.11.17]
- CAMK2G (129481005): calcium/calmodulin-dependent protein kinase (CaM kinase) II [K04515; EC 2.7.11.17]
- CAMK2A (129486164): calcium/calmodulin-dependent protein kinase (CaM kinase) II [K04515; EC 2.7.11.17]
- CAMK2B (129489961): calcium/calmodulin-dependent protein kinase (CaM kinase) II [K04515; EC 2.7.11.17]
- GNAI2 (129481247): guanine nucleotide-binding protein G(i) subunit alpha [K04630]
- GNAI1 (129484814): guanine nucleotide-binding protein G(i) subunit alpha [K04630]
- GNAI3 (134733802): guanine nucleotide-binding protein G(i) subunit alpha [K04630]
- GNAS (129474806): guanine nucleotide-binding protein G(s) subunit alpha [K04632]
- 129474810: guanine nucleotide-binding protein G(s) subunit alpha [K04632]
- GNAQ (129479294): guanine nucleotide-binding protein G(q) subunit alpha [K04634]
- KCNE2 (129482954): potassium voltage-gated channel Isk-related subfamily E member 2 [K04896]
- KCNK2 (129458606): potassium channel subfamily K member 2 [K04913]
- KCNK10 (129487566): potassium channel subfamily K member 10 [K04920]
- KCNQ1 (129479138): potassium voltage-gated channel KQT-like subfamily member 1 [K04926]
- ITPR1 (129471345): inositol 1,4,5-triphosphate receptor type 1 [K04958]
- ITPR2 (129483233): inositol 1,4,5-triphosphate receptor type 2 [K04959]
- ITPR3 (129473782): inositol 1,4,5-triphosphate receptor type 3 [K04960]
- KCNJ1 (129478433): potassium inwardly-rectifying channel subfamily J member 1 [K04995]
- KCNJ2 (129462593): potassium inwardly-rectifying channel subfamily J member 2 [K04996]
- KCNJ10 (134733968): potassium inwardly-rectifying channel subfamily J member 10 [K05003]
- KCNJ16 (129461956): potassium inwardly-rectifying channel subfamily J member 16 [K05009]
- CFTR (129484923): cystic fibrosis transmembrane conductance regulator [K05031; EC 5.6.1.6]
- SST (134733340): somatostatin [K05237]
- ACTG1 (129461945): actin beta/gamma 1 [K05692]
- ACTB (129489537): actin beta/gamma 1 [K05692]
- SLC9A1 (129471865): solute carrier family 9 (sodium/hydrogen exchanger), member 1 [K05742]
- PLCB3 (129460108): (RefSeq) 1-phosphatidylinositol 4,5-bisphosphate phosphodiesterase beta-3 isoform X1 [K05858; EC 3.1.4.11]
- PLCB1 (129474256): (RefSeq) 1-phosphatidylinositol 4,5-bisphosphate phosphodiesterase beta-1 isoform X1 [K05858; EC 3.1.4.11]
- PLCB4 (129474865): (RefSeq) 1-phosphatidylinositol 4,5-bisphosphate phosphodiesterase beta-4 isoform X1 [K05858; EC 3.1.4.11]
- PLCB2 (129482631): (RefSeq) 1-phosphatidylinositol 4,5-bisphosphate phosphodiesterase beta-2 isoform X1 [K05858; EC 3.1.4.11]
- EZR (129475958): ezrin [K08007]
- ADCY1 (129489943): adenylate cyclase 1 [K08041; EC 4.6.1.1]
- ADCY2 (129464955): adenylate cyclase 2 [K08042; EC 4.6.1.1]
- ADCY3 (129468529): adenylate cyclase 3 [K08043; EC 4.6.1.1]
- ADCY4 (129489292): adenylate cyclase 4 [K08044; EC 4.6.1.1]
- ADCY5 (129471707): adenylate cyclase 5 [K08045; EC 4.6.1.1]
- ADCY6 (129491141): adenylate cyclase 6 [K08046; EC 4.6.1.1]
- ADCY7 (129492521): adenylate cyclase 7 [K08047; EC 4.6.1.1]
- ADCY8 (129486826): adenylate cyclase 8 [K08048; EC 4.6.1.1]
- ADCY9 (129462674): adenylate cyclase 9 [K08049; EC 4.6.1.1]
- GAST (129469463): gastrin [K13768]
- SLC4A2 (129485211): solute carrier family 4 (anion exchanger), member 2 [K13855]
- SLC9A4 (129462107): solute carrier family 9 (sodium/hydrogen exchanger), member 4 [K13961]
- SLC26A7 (129486597): solute carrier family 26 (anion exchange transporter), member 7 [K13962]
- CA2 (129486565): carbonic anhydrase 2 [K18245; EC 4.2.1.1]
- PRKCB (129457513): classical protein kinase C beta type [K19662; EC 2.7.11.13]
- PRKCG (129460671): classical protein kinase C gamma type [K19663; EC 2.7.11.13]

Name of this pathway: Gastric acid secretion - Symphalangus syndactylus (siamang)
KEGG pathway ssyn04971
Class: Organismal Systems > Digestive system
